Organism: Oryza alta
Source: MapMan bin assignment (PLAZA 5.0)

Genes assigned to this bin (2):
- GWHGAZTO031245
- GWHGAZTO080945

MapMan bin: Lipid metabolism > lipid trafficking > endoplasmic reticulum-plastid lipid transfer > phospholipid transverse translocation > phospholipid scramblase
Identifier: 5.8.2.1.2
Parent bin: Lipid metabolism > lipid trafficking > endoplasmic reticulum-plastid lipid transfer > phospholipid transverse translocation
